Organism: Henriciella barbarensis. Proteins placed by automatic annotation (unreviewed entries).

Sub-pathway: UDP-alpha-D-glucuronate from UDP-alpha-D-glucose
Step 1 of 1: UDP-glucose 6-dehydrogenase (EC 1.1.1.22). Genes: D1224_07760 (A0A399R2P0)
  UDP-alpha-D-glucose + 2 NAD(+) + H2O = UDP-alpha-D-glucuronate + 2 NADH + 3 H(+) [RHEA:23596]

Pathway: UDP-alpha-D-glucuronate biosynthesis (nucleotide-sugar biosynthesis) in Henriciella barbarensis.
